Organism: Chlamydomonas reinhardtii
Source: MapMan bin assignment (MapMan 3, JGI v5.5)

Photosystem II (2):
CHLRE_01g039300v5 CHLRE_09g416200v5

MapMan bin: RNA > processing;PS > lightreaction
Parent bin: RNA > processing;PS
Child terms with annotated genes: RNA > processing;PS > lightreaction > photosystem II (2)
